Organism: Pseudoalteromonas ruthenica. Proteins placed by automatic annotation (unreviewed entries).

Sub-pathway: XMP from IMP
Step 1 of 1: IMP dehydrogenase (EC 1.1.1.205). Genes: guaB (TW72_11480, A0A0F4PSA2)
  IMP + NAD(+) + H2O = XMP + NADH + H(+) [RHEA:11708]

Pathway: XMP biosynthesis via de novo pathway (purine metabolism) in Pseudoalteromonas ruthenica.
